MapMan bin: Protein homeostasis > ubiquitin-proteasome system > 26S proteasome > 20S core particle > alpha-type components > component alpha type-7
Species: Davidia involucrata
Database: MapMan bin assignment (PLAZA 5.0)
Identifier: 19.2.5.1.1.7
Parent bin: Protein homeostasis > ubiquitin-proteasome system > 26S proteasome > 20S core particle > alpha-type components

Genes assigned to this bin (1):
- Dinv12304
